Lipid metabolism > lipid degradation > sphingolipid degradation > ceramidase activities > neutral ceramidase (NCER)
Sorghum bicolor, MapMan bin assignment (PLAZA 5.0)

Identifier: 5.7.5.2.1
Parent bin: Lipid metabolism > lipid degradation > sphingolipid degradation > ceramidase activities

Genes assigned to this bin (2):
- LOC8084853 (neutral ceramidase)
- LOC110433797 (neutral ceramidase)
